Pathway: Pyruvate metabolism - Streptomyces yunnanensis
KEGG pathway syun00620
Organism: Streptomyces yunnanensis (Prokaryotes > Bacteria > Actinomycetota > Streptomyces)
The steps and any description are KEGG's general ones. This genome's genes are matched to them by orthology.
Class: Metabolism > Carbohydrate metabolism

Pyruvate oxidation, pyruvate => acetyl-CoA (module M00307, complete in this genome)
(1) Pyruvate + Thiamin diphosphate => 2-(alpha-Hydroxyethyl)thiamine diphosphate. Pyruvate + Thiamin diphosphate <=> 2-(alpha-Hydroxyethyl)thiamine diphosphate + CO2 (R00014, EC 1.2.4.1). Catalysed by pyruvate dehydrogenase E1 component: aceE (MOV08_28440), aceE (MOV08_29495).
(2) 2-(alpha-Hydroxyethyl)thiamine diphosphate + Enzyme N6-(lipoyl)lysine <=> [Dihydrolipoyllysine-residue acetyltransferase] S-acetyldihydrolipoyllysine + Thiamin diphosphate (R03270, EC 1.2.4.1). Catalysed by pyruvate dehydrogenase E1 component: aceE.
(3) [Dihydrolipoyllysine-residue acetyltransferase] S-acetyldihydrolipoyllysine <=> Acetyl-CoA + Enzyme N6-(dihydrolipoyl)lysine. Acetyl-CoA + Enzyme N6-(dihydrolipoyl)lysine <=> CoA + [Dihydrolipoyllysine-residue acetyltransferase] S-acetyldihydrolipoyllysine (R02569, EC 2.3.1.12). Catalysed by pyruvate dehydrogenase E2 component (dihydrolipoyllysine-residue acetyltransferase): sucB (MOV08_29505).
* Alternative to steps 1-3: Pyruvate => Acetyl-CoA. Pyruvate + CoA + NAD+ <=> Acetyl-CoA + CO2 + NADH + H+ (R00209, EC 1.2.1.104). Catalysed by pyruvate dehydrogenase E1 component: aceE; dihydrolipoyl dehydrogenase: lpdA (MOV08_11515), lpdA (MOV08_29510), lpdA (MOV08_38980); pyruvate dehydrogenase E2 component (dihydrolipoyllysine-residue acetyltransferase): sucB. Alternatively: 2 Reduced ferredoxin + Acetyl-CoA + CO2 + 2 H+ <=> 2 Oxidized ferredoxin + Pyruvate + CoA (R01196, EC 1.2.7.11). Catalysed by 2-oxoglutarate/2-oxoacid ferredoxin oxidoreductase subunit alpha: MOV08_23440; 2-oxoglutarate/2-oxoacid ferredoxin oxidoreductase subunit beta: MOV08_23435.
(4) Enzyme N6-(dihydrolipoyl)lysine <=> Enzyme N6-(lipoyl)lysine. Enzyme N6-(dihydrolipoyl)lysine + NAD+ <=> Enzyme N6-(lipoyl)lysine + NADH + H+ (R07618, EC 1.8.1.4). Catalysed by dihydrolipoyl dehydrogenase: lpdA.

Phosphate acetyltransferase-acetate kinase pathway, acetyl-CoA => acetate (module M00579, complete in this genome)
(1) Acetyl-CoA <=> Acetyl phosphate. Acetyl-CoA + Orthophosphate <=> CoA + Acetyl phosphate (R00230, EC 2.3.1.8). Catalysed by phosphate acetyltransferase: pta (MOV08_14350).
(2) Acetyl phosphate <=> Acetate. ATP + Acetate <=> ADP + Acetyl phosphate (R00315, EC 2.7.2.1). Catalysed by acetate kinase: MOV08_14355.

CAM (Crassulacean acid metabolism), dark (module M00168, complete in this genome)
(1) Phosphoenolpyruvate + CO2 => Oxaloacetate. Orthophosphate + Oxaloacetate <=> H2O + Phosphoenolpyruvate + CO2 (R00345, EC 4.1.1.31). Catalysed by phosphoenolpyruvate carboxylase: ppc (MOV08_25005).
(2) Oxaloacetate <=> (S)-Malate. (S)-Malate + NAD+ <=> Oxaloacetate + NADH + H+ (R00342, EC 1.1.1.37). Catalysed by malate dehydrogenase: MOV08_17200.

Further reactions
* Pyruvate <=> Phosphoenolpyruvate. ATP + Pyruvate + Orthophosphate <=> AMP + Phosphoenolpyruvate + Diphosphate (R00206, EC 2.7.9.1). Catalysed by pyruvate, orthophosphate dikinase: ppdK (MOV08_27895).
* Phosphoenolpyruvate => Pyruvate. ATP + Pyruvate <=> ADP + Phosphoenolpyruvate (R00200, EC 2.7.1.40). Catalysed by pyruvate kinase: pyk (MOV08_14360), pyk (MOV08_30355).
* Acetyl phosphate => Acetate. Acetyl phosphate + H2O <=> Acetate + Orthophosphate (R00317, EC 3.6.1.7). Catalysed by acylphosphatase: MOV08_13565, MOV08_40265.
* Acetate <=> Acetyl-CoA. ATP + Acetate + CoA <=> ADP + Acetyl-CoA + Orthophosphate (R00229, EC 6.2.1.13). Catalysed by acetate---CoA ligase (ADP-forming): MOV08_24085.
* Acetate <=> Acetyl adenylate. ATP + Acetate <=> Diphosphate + Acetyl adenylate (R00316, EC 6.2.1.1). Catalysed by acetyl-CoA synthetase: acs (MOV08_19670).
* Acetyl adenylate <=> Acetyl-CoA. Acetyl adenylate + CoA <=> AMP + Acetyl-CoA (R00236, EC 6.2.1.1). Catalysed by acetyl-CoA synthetase: acs.
* Acetyl-CoA => Acetoacetyl-CoA. 2 Acetyl-CoA <=> CoA + Acetoacetyl-CoA (R00238, EC 2.3.1.9). Catalysed by acetyl-CoA C-acetyltransferase: MOV08_08955, MOV08_14470, MOV08_25250, MOV08_34395.
* Acetyl-CoA => (S)-Malate. (S)-Malate + CoA <=> Acetyl-CoA + H2O + Glyoxylate (R00472, EC 2.3.3.9). Catalysed by malate synthase: aceB (MOV08_10905), aceB (MOV08_37945).
* (S)-Malate <=> Pyruvate. (S)-Malate + NAD+ <=> Pyruvate + CO2 + NADH + H+ (R00214, EC 1.1.1.38). Catalysed by malate dehydrogenase (oxaloacetate-decarboxylating): MOV08_14880, MOV08_25960.
* Pyruvate => Acetate. Pyruvate + Ubiquinone + H2O <=> Acetate + Ubiquinol + CO2 (R03145, EC 1.2.5.1). Catalysed by pyruvate dehydrogenase (quinone): MOV08_11165.
* Acetyl-CoA => Malonyl-CoA. ATP + Acetyl-CoA + HCO3- <=> ADP + Orthophosphate + Malonyl-CoA (R00742, EC 6.4.1.2). Catalysed by acetyl-CoA/propionyl-CoA/long-chain acyl-CoA carboxylase, biotin carboxylase, biotin carboxyl carrier protein: MOV08_16630.
* Acetyl-CoA => alpha-Isopropylmalate. alpha-Isopropylmalate + CoA <=> Acetyl-CoA + 3-Methyl-2-oxobutanoic acid + H2O (R01213, EC 2.3.3.13). Catalysed by 2-isopropylmalate synthase: leuA (MOV08_05520), MOV08_12400, cimA (MOV08_13810), leuA (MOV08_27710), MOV08_33745.
* (R)-Lactate => Pyruvate. (R)-Lactate + Acceptor <=> Pyruvate + Reduced acceptor (R00297, EC 1.1.99.6). Catalysed by D-lactate dehydrogenase: MOV08_07940.
* (R)-Lactate <=> Pyruvate. (R)-Lactate + NAD+ <=> Pyruvate + NADH + H+ (R00704, EC 1.1.1.28). Catalysed by D-lactate dehydrogenase: MOV08_29785.
* Phosphoenolpyruvate => Pyruvate. Nucleoside triphosphate + Pyruvate <=> NDP + Phosphoenolpyruvate (R02320, EC 2.7.1.40). Catalysed by pyruvate kinase: pyk.
* Oxaloacetate <=> Phosphoenolpyruvate. GTP + Oxaloacetate <=> GDP + Phosphoenolpyruvate + CO2 (R00431, EC 4.1.1.32). Catalysed by phosphoenolpyruvate carboxykinase (GTP): MOV08_16305.
* Oxaloacetate <=> Phosphoenolpyruvate. ITP + Oxaloacetate <=> IDP + Phosphoenolpyruvate + CO2 (R00726, EC 4.1.1.32). Catalysed by phosphoenolpyruvate carboxykinase (GTP): MOV08_16305.
* (S)-Malate <=> Fumarate. (S)-Malate <=> Fumarate + H2O (R01082, EC 4.2.1.2). Catalysed by fumarate hydratase, class I: MOV08_16020; fumarate hydratase, class II: MOV08_16060.
* (S)-Lactate => Acetate. (S)-Lactate + Oxygen <=> Acetate + CO2 + H2O (R00319, EC 1.13.12.4). Catalysed by lactate 2-monooxygenase: MOV08_41285.
* Ethanol <=> Acetaldehyde. Ethanol + NADP+ <=> Acetaldehyde + NADPH + H+ (R00746, EC 1.1.1.2). Catalysed by alcohol dehydrogenase (NADP+): MOV08_20065.
* Acetaldehyde <=> Acetate. Acetaldehyde + NAD+ + H2O <=> Acetate + NADH + H+ (R00710, EC 1.2.1.3). Catalysed by aldehyde dehydrogenase (NAD+): MOV08_00995, MOV08_02785, MOV08_16720, MOV08_19200, MOV08_28745, MOV08_31820.
* Acetaldehyde <=> Acetate. Acetaldehyde + NADP+ + H2O <=> Acetate + NADPH + H+ (R00711, EC 1.2.1.-). Catalysed by aldehyde dehydrogenase: MOV08_06465.
* Ethanol <=> Acetaldehyde. Ethanol + NAD+ <=> Acetaldehyde + NADH + H+ (R00754, EC 1.1.1.1). Catalysed by S-(hydroxymethyl)glutathione dehydrogenase / alcohol dehydrogenase: MOV08_28875, MOV08_31825; alcohol dehydrogenase, propanol-preferring: MOV08_04740.
* (R)-S-Lactoylglutathione => (R)-Lactate. (R)-S-Lactoylglutathione + H2O <=> Glutathione + (R)-Lactate (R01736, EC 3.1.2.6). Catalysed by hydroxyacylglutathione hydrolase: MOV08_33280.

Modules complete in this genome
* Phosphate acetyltransferase-acetate kinase pathway, acetyl-CoA => acetate (M00579)
* CAM (Crassulacean acid metabolism), dark (M00168)
* Pyruvate oxidation, pyruvate => acetyl-CoA (M00307)
